Sulfur relay system - Haliangium ochraceum
KEGG pathway hoh04122
Organism: Haliangium ochraceum (Prokaryotes > Bacteria > Myxococcota > Haliangium)
Genes are placed on KEGG's reference pathway by orthology. The organism may not use every step.
Class: Genetic Information Processing > Folding, sorting and degradation

## Interactions and regulation (reference wiring, genes placed by orthology)
- Key: -> activation, -| inhibition, => induced expression, =| repressed expression, --- binding, -+- dissociation, ..> indirect effect, -/- lost interaction, ... state change.
- Hoch_4177 [moaD] group (Hoch_4177 [moaD], Hoch_4464 [moaD], Hoch_5244 [moaD], Hoch_4729 [moaX]) --- Hoch_4176 [moeB]/Hoch_4178 [moeB]/Hoch_2186 [moeZR]
- Hoch_4177 [moaD] group -> Hoch_4729 [moaX]
- Hoch_2190 [iscS]/Hoch_2547 [iscS]/Hoch_3724 [iscS] -> Hoch_4176 [moeB]/Hoch_4178 [moeB]/Hoch_2186 [moeZR]
- Hoch_2190 [iscS]/Hoch_2547 [iscS]/Hoch_3724 [iscS] -> Hoch_2546 [thiI]

## Genes
- Hoch_2190: Cysteine desulfurase [K04487; EC 2.8.1.7]
- Hoch_2547: Cysteine desulfurase [K04487; EC 2.8.1.7]
- Hoch_3724: Cysteine desulfurase [K04487; EC 2.8.1.7]
- Hoch_3544: tRNA(5-methylaminomethyl-2-thiouridylate)-methyl transferase [K00566; EC 2.8.1.13]
- Hoch_3349: molybdenum cofactor biosynthesis protein A [K03639; EC 4.1.99.22]
- Hoch_4177: thiamineS protein [K03636]
- Hoch_4464: thiamineS [K03636]
- Hoch_5244: thiamineS protein [K03636]
- Hoch_4729: MoaD family protein [K21142; EC 2.8.1.12]
- Hoch_4176: UBA/THIF-type NAD/FAD binding protein [K21029; EC 2.7.7.80]
- Hoch_4178: Dinucleotide-utilizing protein involved in molybdopterin and thiamine biosynthesis family 2-like protein [K21029; EC 2.7.7.80]
- Hoch_2186: UBA/THIF-type NAD/FAD binding protein [K21147; EC 2.7.7.80, 2.7.7.-, 2.8.1.11, 2.8.1.-]
- Hoch_4461: molybdenum cofactor biosynthesis protein C [K03637; EC 4.6.1.17]
- Hoch_6457: molybdenum cofactor biosynthesis protein B [K03638; EC 2.7.7.75]
- Hoch_2546: thiamine biosynthesis/tRNA modification protein ThiI [K03151; EC 2.8.1.4]
- Hoch_4103: thiamine biosynthesis protein ThiS [K03154]
